Cationic antimicrobial peptide (CAMP) resistance - Coprobacter secundus subsp. similis
KEGG pathway copr01503
Organism: Coprobacter secundus subsp. similis (Prokaryotes > Bacteria > Bacteroidota > Coprobacter)
Genes are placed on KEGG's reference pathway by orthology. The organism may not use every step.
Class: Human Diseases > Drug resistance: antimicrobial

## Interactions and regulation (reference wiring, genes placed by orthology)
Cop2CBH44_05550 [acrA] group (Cop2CBH44_05550 [acrA], Cop2CBH44_06010 [acrA], Cop2CBH44_16350 [acrA], Cop2CBH44_27500 [acrA]) binds Cop2CBH44_05540 [acrB]/Cop2CBH44_27510 [acrB].
The complex of Cop2CBH44_05550 [acrA] group + Cop2CBH44_05540 [acrB]/Cop2CBH44_27510 [acrB] binds Cop2CBH44_29770 [tolC] group (Cop2CBH44_29770 [tolC], Cop2CBH44_30140 [tolC], Cop2CBH44_01310 [tolC], Cop2CBH44_04700 [tolC], Cop2CBH44_09660 [tolC], Cop2CBH44_27520 [tolC]).
lpxA activates KDO2-lipid A.

## Genes
Cop2CBH44_07660: hypothetical protein [K06079]
Cop2CBH44_32760: N-acetylmuramoyl-L-alanine amidase [K01448; EC 3.5.1.28]
Cop2CBH44_10630: serine protease [K04771; EC 3.4.21.107]
Cop2CBH44_05550: hypothetical protein [K03585]
Cop2CBH44_06010: hemolysin D [K03585]
Cop2CBH44_16350: hemolysin D [K03585]
Cop2CBH44_27500: MexH family multidrug efflux RND transporter periplasmic adaptor subunit [K03585]
Cop2CBH44_05540: multidrug efflux RND transporter permease subunit [K18138]
Cop2CBH44_27510: acriflavin resistance protein [K18138]
Cop2CBH44_29770: transporter [K12340]
Cop2CBH44_30140: transporter [K12340]
Cop2CBH44_01310: membrane protein [K12340]
Cop2CBH44_04700: transporter [K12340]
Cop2CBH44_09660: transporter [K12340]
Cop2CBH44_27520: membrane protein [K12340]
lpxA (Cop2CBH44_27700): acyl-[acyl-carrier-protein]--UDP-N-acetylglucosam ine O-acyltransferase [K00677; EC 2.3.1.129]
